Organism: Maribacter algicola. Proteins placed by automatic annotation (unreviewed entries).

Sub-pathway: L-cysteine from L-serine
Step 2 of 2: cysteine synthase (EC 2.5.1.47). Genes: cysM (DZC72_11375, A0A426RH57)
  O-acetyl-L-serine + hydrogen sulfide = L-cysteine + acetate [RHEA:14829]

Pathway: L-cysteine biosynthesis (amino-acid biosynthesis) in Maribacter algicola.
